Entner-Doudoroff pathway in Methylobacterium durans

Class: Carbohydrate metabolism. Proteins placed by automatic annotation (unreviewed entries).

Member: phosphogluconate dehydratase (EC 4.2.1.12). Genes: edd (DK389_17660, A0A2U8W7B2)
  6-phospho-D-gluconate = 2-dehydro-3-deoxy-6-phospho-D-gluconate + H2O [RHEA:17277]
